Organism: Muntiacus reevesi. Proteins placed by automatic annotation (unreviewed entries).

Sub-pathway: AMP from adenine
Step 1 of 1: adenine phosphoribosyltransferase (EC 2.4.2.7). Genes: FD755_003683 (A0A5J5MR33)
  AMP + diphosphate = 5-phospho-alpha-D-ribose 1-diphosphate + adenine [RHEA:16609]

Sub-pathway: AMP from adenosine
Step 1 of 1: adenosine kinase (EC 2.7.1.20). Genes: FD755_005206 (A0A5J5MSU1)
  adenosine + ATP = AMP + ADP + H(+) [RHEA:20824]

Pathway: AMP biosynthesis via salvage pathway (purine metabolism) in Muntiacus reevesi.
